Organism: Paenibacillus xylanivorans. Proteins placed by automatic annotation (unreviewed entries).

Sub-pathway: L-homocysteine from S-adenosyl-L-homocysteine
Step 1 of 1: adenosylhomocysteinase (EC 3.13.2.1). Genes: ahcY (AMS66_13130, A0A0M9BMZ0)
  S-adenosyl-L-homocysteine + H2O = L-homocysteine + adenosine [RHEA:21708]

Pathway: L-homocysteine biosynthesis (amino-acid biosynthesis) in Paenibacillus xylanivorans.
